Path2Models BMID000000141261: Pyrimidine metabolism
Organism: Drosophila grimshawi
73 reactions and 86 genes.
The model assigns no subsystems; reactions are grouped by the KEGG pathway of their KEGG reaction, so a group may be only a fragment of its pathway. Arrows are two-way because the pipeline did not curate directions.

- orotate + 5-phosphoribosyl diphosphate <-> diphosphate(3-) + orotidine 5'-phosphate(3-) in the intracellular. Orotidine-5'-phosphate:diphosphate phospho-alpha-D-ribosyl-transferase (EC 2.4.2.10), encoded by r-l. KEGG R01870.
- H(+) + orotidine 5'-phosphate(3-) <-> CO(2) + UMP(2-) in the intracellular. orotidine-5'-phosphate carboxy-lyase (UMP-forming) (EC 4.1.1.23), encoded by r-l. KEGG R00965.
- 2 H(+) + H2O + N-carbamoyl-beta-alaninate <-> CO(2) + beta-alanine zwitterion + NH4(+) in the intracellular. N-Carbamoyl-beta-alanine amidohydrolase (EC 3.5.1.6), encoded by LOC6560435. KEGG R00905.
- 2 H(+) + 3-ureido-isobutyrate + H2O <-> CO(2) + NH4(+) + 3-aminoisobutyric acid in the intracellular. 3-Ureidoisobutyrate amidohydrolase (EC 3.5.1.6), encoded by LOC6560435. KEGG R04666.
- 2 H(+) + CTP(3-) + ADP + phosphate <-> UTP (3-) + NH4(+) + ATP in the intracellular. UTP:ammonia ligase (ADP-forming) (EC 6.3.4.2), encoded by Dgri_GH14829. KEGG R00571.
- H(+) + H2O + cytidine <-> NH4(+) + uridine in the intracellular. Cytidine aminohydrolase (EC 3.5.4.5), encoded by LOC6561671 or LOC6561672 or LOC6561673. KEGG R01878.
- H(+) + H2O + dCMP(2-) <-> NH4(+) + dUMP in the intracellular. dCMP aminohydrolase (EC 3.5.4.12, 3.5.4.14), encoded by LOC6557221. KEGG R01663.
- H2O + dUTP(3-) <-> H(+) + diphosphate(3-) + dUMP in the intracellular. dUTP nucleotidohydrolase (EC 3.6.1.19, 3.6.1.23), encoded by dUTPase or LOC6566606. KEGG R02100.
- dUDP + ADP <-> dUMP + ATP in the intracellular. ATP:dUMP phosphotransferase (EC 2.7.4.14, 2.7.4.22, 2.7.4.25, 2.7.4.4, 2.7.4.9, 2.7.4.-), encoded by LOC6561226. KEGG R02098.
- (6R)-5,10-methylenetetrahydrofolate + dUMP <-> dTMP + dihydrofolate(2-) in the intracellular. 5,10-Methylenetetrahydrofolate:dUMP C-methyltransferase (EC 2.1.1.45), encoded by LOC6561937. KEGG R02101.
- dTDP + ADP <-> dTMP + ATP in the intracellular. ATP:dTMP phosphotransferase (EC 2.7.4.12, 2.7.4.9), encoded by LOC6561226. KEGG R02094.
- H2O + dTMP <-> thymidine + phosphate in the intracellular. Thymidylate 5'-phosphohydrolase (EC 3.1.3.35, 3.1.3.5), encoded by Dgri_GH12351 or LOC6569297 or cN-IIIB or LOC6560857 or LOC6560728. KEGG R01569.
- diphosphate(3-) + A 3'-phosphopolynucleotide <-> UTP (3-) + A 3'-phosphopolynucleotide in the intracellular. UTP:RNA uridylyltransferase (EC 2.7.7.48, 2.7.7.52, 2.7.7.6), encoded by Rpb11 or RpII33 or RpI135 or Polr1C or Polr1F or l(2)37Cg or Polr3E or Polr3H or Polr3G or Rpb8 or RpI12 or RpIIIC53 or RpII215 or Dgri_GH17834 or Rpb10 or Polr3C or RpII15 or Rpb7 or Dgri_GH19030 or Polr1E or Polr3F or RpII140 or Polr3K or Rpb5 or RpI1 or Dgri_GH20790 or Rpb12 or RpIII128 or Polr3A. KEGG R00443.
- UDP + A 3'-phosphopolynucleotide <-> A 3'-phosphopolynucleotide + phosphate in the intracellular. polyribonucleotide:phosphate uridylyltransferase (EC 2.7.7.8), encoded by PNPase. KEGG R00438.
- A 3'-phosphopolynucleotide + CTP(3-) <-> diphosphate(3-) + A 3'-phosphopolynucleotide in the intracellular. CTP:RNA cytidylyltransferase (DNA-directed) (EC 2.7.7.48, 2.7.7.6), encoded by Rpb11 or RpII33 or RpI135 or Polr1C or Polr1F or l(2)37Cg or Polr3E or Polr3H or Polr3G or Rpb8 or RpI12 or RpIIIC53 or RpII215 or Dgri_GH17834 or Rpb10 or Polr3C or RpII15 or Rpb7 or Dgri_GH19030 or Polr1E or Polr3F or RpII140 or Polr3K or Rpb5 or RpI1 or Dgri_GH20790 or Rpb12 or RpIII128 or Polr3A. KEGG R00442.
- CDP + A 3'-phosphopolynucleotide <-> A 3'-phosphopolynucleotide + phosphate in the intracellular. polyribonucleotide:phosphate cytidylyltransferase (EC 2.7.7.8), encoded by PNPase. KEGG R00440.
- uracil + 5-phosphoribosyl diphosphate <-> diphosphate(3-) + UMP(2-) in the intracellular. UMP:diphosphate phospho-alpha-D-ribosyltransferase (EC 2.4.2.9), encoded by kri. KEGG R00966.
- diphosphate(3-) + DNA <-> dCTP(3-) + DNA in the intracellular. Deoxycytidine triphosphate:DNA deoxynucleotidyltransferase (DNA-directed) (EC 2.7.7.7), encoded by Chrac-14 or PolD3 or DNApol-alpha50 or PolD2 or PolD1 or Prim2 or DNApol-alpha73 or DNApol-epsilon58 or DNApol-alpha180 or DNApol-epsilon255 or PolE4 or DNApol-gamma35 or tam or DNApol-zeta. KEGG R00377.
- 2 H(+) + dCDP + UMP(2-) <-> uridine + dCTP(3-) in the intracellular. dCTP:uridine 5'-phosphotransferase (EC 2.7.1.48), encoded by Uck or l(2)k01209. KEGG R02327.
- 2 H(+) + CMP + dCDP <-> cytidine + dCTP(3-) in the intracellular. dCTP:cytidine 5'-phosphotransferase (EC 2.7.1.48), encoded by Uck or l(2)k01209. KEGG R02371.
- H(+) + CMP + ADP <-> ATP + cytidine in the intracellular. ATP:cytidine 5'-phosphotransferase (EC 2.7.1.-, 2.7.1.48, 2.7.1.76), encoded by Uck or l(2)k01209. KEGG R00513.
- 2 H(+) + UDP + CMP <-> UTP (3-) + cytidine in the intracellular. UTP:cytidine 5'-phosphotransferase (EC 2.7.1.48), encoded by Uck or l(2)k01209. KEGG R00516.
- H(+) + cytidine + GTP <-> H(+) + GDP(2-) + CMP in the intracellular. GTP:cytidine 5'-phosphotransferase (EC 2.7.1.-, 2.7.1.48), encoded by Uck or l(2)k01209. KEGG R00517.
- H(+) + uridine + GTP <-> H(+) + GDP(2-) + UMP(2-) in the intracellular. GTP:uridine 5'-phosphotransferase (EC 2.7.1.48), encoded by Uck or l(2)k01209. KEGG R00968.
- UDP + ADP <-> ATP + UMP(2-) in the intracellular. ATP:UMP phosphotransferase (EC 2.7.4.14, 2.7.4.22, 2.7.4.25, 2.7.4.4), encoded by Dak1. KEGG R00158.
- UDP + H2O <-> H(+) + UMP(2-) + phosphate in the intracellular. UDP phosphohydrolase (EC 3.1.3.31, 3.6.1.15, 3.6.1.22, 3.6.1.42, 3.6.1.5, 3.6.1.6, 3.6.1.9, 3.6.4.9), encoded by NTPase or LOC6568465. KEGG R00155.
- H(+) + ADP + UMP(2-) <-> uridine + ATP in the intracellular. ATP:uridine 5'-phosphotransferase (EC 2.7.1.48), encoded by Uck or l(2)k01209. KEGG R00964.
- 2 H(+) + UDP + UMP(2-) <-> UTP (3-) + uridine in the intracellular. UTP:uridine 5'-phosphotransferase (EC 2.7.1.48), encoded by Uck or l(2)k01209. KEGG R00967.
- 2 H(+) + UMP(2-) + IDP <-> uridine + ITP(3-) in the intracellular. ITP:uridine 5'-phosphotransferase (EC 2.7.1.48), encoded by Uck or l(2)k01209. KEGG R00970.
- 2 H(+) + CMP + IDP <-> cytidine + ITP(3-) in the intracellular. ITP:cytidine 5'-phosphotransferase (EC 2.7.1.48), encoded by Uck or l(2)k01209. KEGG R00962.
- H(+) + CMP + dADP <-> dATP + cytidine in the intracellular. dATP:cytidine 5'-phosphotransferase (EC 2.7.1.48), encoded by Uck or l(2)k01209. KEGG R01548.
- 2 H(+) + CMP + dGDP <-> cytidine + dGTP(3-) in the intracellular. dGTP:cytidine 5'-phosphotransferase (EC 2.7.1.48), encoded by Uck or l(2)k01209. KEGG R02091.
- 2 H(+) + dTDP + CMP <-> cytidine + dTTP(3-) in the intracellular. dTTP:cytidine 5'-phosphotransferase (EC 2.7.1.48), encoded by Uck or l(2)k01209. KEGG R02096.
- 2 H(+) + CMP + dUDP <-> cytidine + dUTP(3-) in the intracellular. dUTP:cytidine 5'-phosphotransferase (EC 2.7.1.48), encoded by Uck or l(2)k01209. KEGG R02372.
- H2O + CMP <-> cytidine + phosphate in the intracellular. Cytidine-5'-monophosphate phosphohydrolase (EC 3.1.3.1, 3.1.3.2, 3.1.3.5), encoded by Dgri_GH12351 or LOC6569297 or cN-IIIB or LOC6560857 or LOC6560728. KEGG R00511.
- 2 H(+) + dUDP + UMP(2-) <-> uridine + dUTP(3-) in the intracellular. dUTP:uridine 5'-phosphotransferase (EC 2.7.1.48), encoded by Uck or l(2)k01209. KEGG R02332.
- H(+) + ATP + dUDP <-> dUTP(3-) + ADP in the intracellular. ATP:dUDP phosphotransferase (EC 2.7.4.6), encoded by nmdyn-D6 or LOC6569714 or awd or nmdyn-D7. KEGG R02331.
- H(+) + dADP + UMP(2-) <-> dATP + uridine in the intracellular. dATP:uridine 5'-phosphotransferase (EC 2.7.1.48), encoded by Uck or l(2)k01209. KEGG R01549.
- 2 H(+) + dGDP + UMP(2-) <-> uridine + dGTP(3-) in the intracellular. dGTP:uridine 5'-phosphotransferase (EC 2.7.1.48), encoded by Uck or l(2)k01209. KEGG R01880.
- 2 H(+) + dTDP + UMP(2-) <-> uridine + dTTP(3-) in the intracellular. dTTP:uridine 5'-phosphotransferase (EC 2.7.1.48), encoded by Uck or l(2)k01209. KEGG R02097.
- diphosphate(3-) + DNA <-> dTTP(3-) + DNA in the intracellular. deoxythymidine triphosphate:DNA deoxynucleotidyltransferase (DNA-directed) (EC 2.7.7.7), encoded by Chrac-14 or PolD3 or DNApol-alpha50 or PolD2 or PolD1 or Prim2 or DNApol-alpha73 or DNApol-epsilon58 or DNApol-alpha180 or DNApol-epsilon255 or PolE4 or DNApol-gamma35 or tam or DNApol-zeta. KEGG R00378.
- H(+) + dTDP + ATP <-> dTTP(3-) + ADP in the intracellular. ATP:dTDP phosphotransferase (EC 2.7.4.6), encoded by nmdyn-D6 or LOC6569714 or awd or nmdyn-D7. KEGG R02093.
- H2O + UMP(2-) <-> uridine + phosphate in the intracellular. Uridine 5'-monophosphate phosphohydrolase (EC 3.1.3.1, 3.1.3.2, 3.1.3.25, 3.1.3.31, 3.1.3.5, 3.1.4.16), encoded by Dgri_GH12351 or LOC6569297 or cN-IIIB or LOC6560857 or LOC6560728. KEGG R00963.
- uridine + phosphate <-> uracil + alpha-D-ribose 1-phosphate(2-) in the intracellular. Uridine:phosphate alpha-D-ribosyltransferase (EC 2.4.2.2, 2.4.2.3), encoded by LOC6567313 or LOC6567312 or LOC6567311. KEGG R01876.
- H(+) + uracil + NADPH <-> NADP(+) + 5,6-dihydrouracil in the intracellular. 5,6-Dihydrouracil:NADP+ oxidoreductase (EC 1.3.1.1, 1.3.1.2), encoded by su(r). KEGG R00978.
- H2O + 5,6-dihydrouracil <-> H(+) + N-carbamoyl-beta-alaninate in the intracellular. 5,6-Dihydrouracil amidohydrolase (EC 3.5.2.2), encoded by LOC6568135 or LOC6559217. KEGG R02269.
- H(+) + NADH(2-) + uracil <-> 5,6-dihydrouracil + NAD(+) in the intracellular. 5,6-Dihydrouracil:NAD+ oxidoreductase (EC 1.3.1.1), encoded by su(r). KEGG R00977.
- H(+) + NADH(2-) + orotate <-> (S)-dihydroorotate + NAD(+) in the intracellular. (S)-dihydroorotate:NAD+ oxidoreductase (EC 1.3.1.14, 1.3.3.2, 1.3.99.11), encoded by Dhod. KEGG R01869.
- H2O + (S)-dihydroorotate <-> H(+) + N-carbamoyl-L-aspartate(2-) in the intracellular. (S)-dihydroorotate amidohydrolase (EC 3.5.2.3), encoded by rudimentary. KEGG R01993.
- H(+) + N-carbamoyl-L-aspartate(2-) + phosphate <-> carbamoyl phosphate(2-) + L-aspartate(1-) in the intracellular. carbamoyl-phosphate:L-aspartate carbamoyltransferase (EC 2.1.3.2), encoded by rudimentary. KEGG R01397.
- H2O + 2 ATP + L-glutamine zwitterion + bicarbonate <-> 2 H(+) + carbamoyl phosphate(2-) + 2 ADP + L-glutamate + phosphate in the intracellular. hydrogen-carbonate:L-glutamine amido-ligase (ADP-forming, carbamate-phosphorylating) (EC 6.3.5.5), encoded by rudimentary. KEGG R00575.
- 2 H(+) + CTP(3-) + ADP + L-glutamate + phosphate <-> UTP (3-) + H2O + ATP + L-glutamine zwitterion in the intracellular. UTP:L-glutamine amido-ligase (ADP-forming) (EC 6.3.4.2), encoded by Dgri_GH14829. KEGG R00573.
- H(+) + UDP + ATP <-> UTP (3-) + ADP in the intracellular. ATP:UDP phosphotransferase (EC 2.7.4.6), encoded by nmdyn-D6 or LOC6569714 or awd or nmdyn-D7. KEGG R00156.
- H(+) + diphosphate(3-) + UMP(2-) <-> UTP (3-) + H2O in the intracellular. Uridine triphosphate pyrophosphohydrolase (EC 3.1.3.31, 3.1.4.1, 3.6.1.19, 3.6.1.23, 3.6.1.8, 3.6.1.9), encoded by LOC6566606. KEGG R00662.
- H2O + UppppU <-> H(+) + UTP (3-) + UMP(2-) in the intracellular. P1,P4-bis(5'-uridyl)-tetraphosphate uridylohydrolase (EC 3.6.1.17), encoded by Apf. KEGG R00969.
- orotate + a quinol <-> a quinone + (S)-dihydroorotate in the intracellular. (S)-dihydroorotate:quinone oxidoreductase (EC 1.3.5.2), encoded by Dhod. KEGG R01868.
- orotate + succinate(2-) <-> (S)-dihydroorotate + fumarate(2-) in the intracellular. (S)-dihydroorotate:fumarate oxidoreductase (EC 1.3.98.1), encoded by Dhod. KEGG R01867.
- H(+) + NADH(2-) + thymine <-> 5,6-dihydrothymine + NAD(+) in the intracellular. 5,6-Dihydrothymine:NAD+ oxidoreductase (EC 1.3.1.1), encoded by su(r). KEGG R01414.
- H(+) + thymine + NADPH <-> NADP(+) + 5,6-dihydrothymine in the intracellular. 5,6-Dihydrothymine:NADP+ oxidoreductase (EC 1.3.1.2), encoded by su(r). KEGG R01415.
- H2O + 5,6-dihydrothymine <-> H(+) + 3-ureido-isobutyrate in the intracellular. 5,6-Dihydrothymine amidohydrolase (EC 3.5.2.2), encoded by LOC6568135 or LOC6559217. KEGG R03055.
- H(+) + thioredoxin disulfide + NADPH <-> thioredoxin + NADP(+) in the intracellular. NADPH:oxidized-thioredoxin oxidoreductase (EC 1.6.4.5, 1.8.1.9), encoded by Trxr1 or Trxr2. KEGG R02016.
- thioredoxin + UDP <-> thioredoxin disulfide + H2O + dUDP in the intracellular. 2'-Deoxyuridine 5'-diphosphate:oxidized-thioredoxin 2'-oxidoreductase (EC 1.17.4.1), encoded by RnrL or RnrS. KEGG R02018.
- thioredoxin + CDP <-> thioredoxin disulfide + H2O + dCDP in the intracellular. 2'-Deoxycytidine diphosphate:oxidized-thioredoxin 2'-oxidoreductase (EC 1.17.4.1), encoded by RnrL or RnrS. KEGG R02024.
- H(+) + ATP + dCDP <-> dCTP(3-) + ADP in the intracellular. ATP:dCDP phosphotransferase (EC 2.7.4.6), encoded by nmdyn-D6 or LOC6569714 or awd or nmdyn-D7. KEGG R02326.
- dCDP + ADP <-> dCMP(2-) + ATP in the intracellular. ATP:dCMP phosphotransferase (EC 2.7.4.14, 2.7.4.25, 2.7.4.-), encoded by Dak1. KEGG R01665.
- H2O + dCMP(2-) <-> 2'-deoxycytidine + phosphate in the intracellular. 2'-Deoxycytidine 5'-monophosphate phosphohydrolase (EC 3.1.3.-, 3.1.3.5), encoded by Dgri_GH12351 or LOC6569297 or cN-IIIB or LOC6560857 or LOC6560728. KEGG R01664.
- H(+) + H2O + 2'-deoxycytidine <-> NH4(+) + 2'-deoxyuridine in the intracellular. Deoxycytidine aminohydrolase (EC 3.5.4.14, 3.5.4.5), encoded by LOC6561671 or LOC6561672 or LOC6561673. KEGG R02485.
- 2'-deoxyuridine + phosphate <-> uracil + 2-deoxy-alpha-D-ribose 1-phosphate(2-) in the intracellular. deoxyuridine:orthophosphate 2-deoxy-D-ribosyltransferase (EC 2.4.2.1, 2.4.2.2, 2.4.2.23, 2.4.2.4), encoded by LOC6556749 or LOC6561292. KEGG R02484.
- H2O + pseudouridine 5'-phosphate(2-) <-> uracil + D-ribose 5-phosphate in the intracellular. uracil hydro-lyase (adding D-ribose 5-phosphate;pseudouridine-5'-phosphate-forming) (EC 3.2.-.-, 4.2.1.70), encoded by LOC6561376. KEGG R01055.
- H2O + dCDP <-> H(+) + dCMP(2-) + phosphate in the intracellular. dCDP nucleotidohydrolase (EC 3.6.1.12, 3.6.1.15, 3.6.1.19, 3.6.1.6, 3.6.1.9), encoded by Dak1. KEGG R01667.
- H(+) + CDP + ATP <-> CTP(3-) + ADP in the intracellular. ATP:CDP phosphotransferase (EC 2.7.4.3, 2.7.4.6), encoded by nmdyn-D6 or LOC6569714 or awd or nmdyn-D7. KEGG R00570.
- CDP + ADP <-> ATP + CMP in the intracellular. ATP:CMP phosphotransferase (EC 2.7.4.14, 2.7.4.25, 2.7.4.3), encoded by Dak1. KEGG R00512.
- H(+) + pseudouridine 5'-phosphate(2-) + ADP <-> ATP + pseudouridine in the intracellular. ATP:pseudouridine 5'-phosphotransferase (EC 2.7.1.83), encoded by LOC6561376. KEGG R03315.

Genes: RnrL, RnrS, rudimentary, r-l, PNPase, Rpb11, RpII33, RpI135, Polr1C, Polr1F, l(2)37Cg, Polr3E, Polr3H, Polr3G, Rpb8, RpI12, RpIIIC53, RpII215, Dgri_GH17834, Rpb10, Polr3C, RpII15, Rpb7, Dgri_GH19030, Polr1E, Polr3F, RpII140, Polr3K, Rpb5, RpI1, Dgri_GH20790, Rpb12, RpIII128, Polr3A, nmdyn-D6, LOC6569714, awd, nmdyn-D7, Dak1, Dgri_GH14829, NTPase, LOC6568465, kri, Uck, l(2)k01209, Dgri_GH12351, LOC6569297, cN-IIIB, LOC6560857, LOC6560728, LOC6567313, LOC6567312, LOC6567311, su(r), LOC6568135, LOC6559217, LOC6560435, LOC6561671, LOC6561672, LOC6561673, Trxr1, Trxr2, Chrac-14, PolD3, DNApol-alpha50, PolD2, PolD1, Prim2, DNApol-alpha73, DNApol-epsilon58, DNApol-alpha180, DNApol-epsilon255, PolE4, DNApol-gamma35, tam, DNApol-zeta, LOC6557221, dUTPase, LOC6566606, LOC6561226, LOC6556749, LOC6561292, LOC6561937, Dhod, LOC6561376, Apf